Vesicle trafficking > ER export trafficking
Chlamydomonas reinhardtii, MapMan bin assignment (PLAZA 5.0)

Identifier: 22.1
Parent bin: Vesicle trafficking
Child terms with annotated genes: Vesicle trafficking > ER export trafficking > Coat protein II (COPII) coatomer machinery (7); Vesicle trafficking > ER export trafficking > protein cargo receptor activities (3); Vesicle trafficking > ER export trafficking > vesicle tethering (6)

Vesicle trafficking > ER export trafficking > Coat protein II (COPII) coatomer machinery (7):
CHLRE_01g008850v5, CHLRE_01g035850v5, CHLRE_02g091150v5, CHLRE_03g180850v5, CHLRE_11g468300v5, CHLRE_12g522450v5, CHLRE_17g715750v5

Vesicle trafficking > ER export trafficking > protein cargo receptor activities (3):
CHLRE_01g036550v5, CHLRE_07g315900v5, CHLRE_17g731150v5

Vesicle trafficking > ER export trafficking > vesicle tethering (6):
CHLRE_02g077500v5, CHLRE_03g145607v5, CHLRE_03g146467v5, CHLRE_06g289700v5, CHLRE_13g571600v5, CHLRE_16g663650v5
